MapMan bin: Cellular respiration > oxidative phosphorylation > cytochrome c oxidase complex > accessory assembly components > metallochaperone component HCC/SCO1
Species: Chlamydomonas reinhardtii
Database: MapMan bin assignment (PLAZA 5.0)
Identifier: 2.4.5.2.9
Parent bin: Cellular respiration > oxidative phosphorylation > cytochrome c oxidase complex > accessory assembly components

Genes assigned to this bin (1):
- CHLRE_17g732850v5 (uncharacterized protein)
